Cellular respiration > oxidative phosphorylation > cytochrome c oxidase complex > accessory assembly components > component COX17
Sorghum bicolor, MapMan bin assignment (PLAZA 5.0)

Identifier: 2.4.5.2.5
Parent bin: Cellular respiration > oxidative phosphorylation > cytochrome c oxidase complex > accessory assembly components

Genes assigned to this bin (2):
- LOC110434610 (cytochrome c oxidase copper chaperone 1-like)
- Sobic.002G204100
